Peptidoglycan biosynthesis I

Organism: Glycine max
Source: Plant Reactome R-GMA-1119436

Inferred computationally, by protein orthology, from the curated rice pathway; names of forms and residue numbers follow that pathway's proteins.

Part of: Carbohydrate metabolism

Steps, following the curated links (steps without a link are placed after those that make their inputs):

Reaction 1: UDP-N-acetylmuramoylalanine--D-glutamate ligase
UDP-N-acetylmuramoyl-L-alanine + D-Glu + ATP => UDP-N-acetylmuramoyl-L-alanyl-D-glutamate + Pi + ADP
Takes place in: cytosol
Catalysed by: Homologues of Mur ligase family protein (LOC_OS10G40130.1), UDP-N-acetylmuramoylalanine-D-glutamate ligase activity (EC 6.3.2.9)
Where:
  D-Glu = D-glutamic acid
  UDP-N-acetylmuramoyl-L-alanyl-D-glutamate = UDP-N-acetylmuramoyl-L-alanyl-D-glutamic acid
  Homologues of Mur ligase family protein (LOC_OS10G40130.1) = any of LOC121174912, LOC100776096
Leads to: step 2

Reaction 2: UDP-N-acetylmuramoylalanyl-D-glutamate--2,6-diaminopimelate ligase
UDP-N-acetylmuramoyl-L-alanyl-D-glutamate + meso-diaminopimelate + ATP => UDP-N-acetylmuramoyl-L-alanyl-D-glutamyl-meso-2,6-diaminoheptanedioate + Pi + ADP
Takes place in: cytosol
Catalysed by: Homologues of Mur ligase family protein (LOC_OS10G40130.1), UDP-N-acetylmuramoylalanine-D-glutamate ligase activity (EC 6.3.2.9)
Where:
  meso-diaminopimelate = meso-2,6-diaminopimelic acid
  UDP-N-acetylmuramoyl-L-alanyl-D-glutamyl-meso-2,6-diaminoheptanedioate = UDP-N-acetylmuramoyl-L-alanyl-D-gamma-glutamyl-meso-2,6-diaminoheptanedioic acid
Leads to: step 4

Reaction 3: D-alanine--D-alanine ligase
2 D-Ala [cytosol] + ATP [cytosol] => D-alanyl-D-alanine [cytoplasm] + Pi [cytosol] + ADP [cytosol]
Catalysed by: D-alanine--D-alanine ligase [cytosol], D-alanine-D-alanine ligase activity (EC 6.3.2.4)
Where:
  D-Ala = D-alanine
  D-alanine--D-alanine ligase = any of Homologues of phosphoribosylaminoimidazole carboxylase (LOC_OS01G10280.1), Homologues of D-alanine--D-alanine ligase family (LOC_OS07G49110.1)
  Homologues of phosphoribosylaminoimidazole carboxylase (LOC_OS01G10280.1) = any of LOC100787182, LOC100812377
  Homologues of D-alanine--D-alanine ligase family (LOC_OS07G49110.1) = any of LOC100819595, LOC100775955
Leads to: step 4

Reaction 4: UDP-N-acetylmuramoylalanyl-D-glutamyl-2,6-diaminopimelate--D-alanyl- D-alanine ligase
UDP-N-acetylmuramoyl-L-alanyl-D-glutamyl-meso-2,6-diaminoheptanedioate [cytosol] + D-alanyl-D-alanine [cytoplasm] + ATP [cytosol] => a UDP-N-acetylmuramoyl-pentapeptide [cytosol] + Pi [cytosol] + ADP [cytosol]
Catalysed by: Homologues of Mur ligase family protein (LOC_OS10G40130.1) [cytosol], UDP-N-acetylmuramoylalanine-D-glutamate ligase activity (EC 6.3.2.9)

Reaction 5: UDP-N-acetylglucosamine 1-carboxyvinyltransferase
UDP-GlcNAc + PEP => UDP-GlcNAc-enolpyruvate + Pi
Takes place in: cytosol
Catalysed by: Homologues of UDP-N-acetylglucosamine transferase subunit ALG13 (LOC_OS02G26814.1), UDP-N-acetylglucosamine 1-carboxyvinyltransferase activity (EC 2.5.1.7)
Where:
  UDP-GlcNAc = UDP-N-acetyl-alpha-D-glucosamine(2-)
  PEP = phosphonatoenolpyruvate
  UDP-GlcNAc-enolpyruvate = UDP-N-acetyl-3-O-(1-carboxyvinyl)-D-glucosamine
  Homologues of UDP-N-acetylglucosamine transferase subunit ALG13 (LOC_OS02G26814.1) = any of LOC100527305, LOC100526989

Members (8): LOC100526989, LOC100527305, LOC100775955, LOC100776096, LOC100787182, LOC100812377, LOC100819595, LOC121174912